Lipoprotein biosynthesis (diacylglyceryl transfer) in Bradyrhizobium canariense

Class: Protein modification. Proteins placed by automatic annotation (unreviewed entries).

Member: phosphatidylglycerol--prolipoprotein diacylglyceryl transferase (EC 2.5.1.145). Genes: lgt (SAMN05444158_6404, A0A1H2ARP2)
  L-cysteinyl-[prolipoprotein] + a 1,2-diacyl-sn-glycero-3-phospho-(1'-sn-glycerol) = an S-1,2-diacyl-sn-glyceryl-L-cysteinyl-[prolipoprotein] + sn-glycerol 1-phosphate + H(+) [RHEA:56712]
